Coenzyme A biosynthesis in Acholeplasma brassicae

Class: Cofactor biosynthesis. Proteins placed by automatic annotation (unreviewed entries).

Sub-pathway: CoA from (R)-pantothenate
Step 1 of 5: pantothenate kinase (EC 2.7.1.33). Genes: coaX (BN85308610, U4KNG4)
  (R)-pantothenate + ATP = (R)-4'-phosphopantothenate + ADP + H(+) [RHEA:16373]
Step 4 of 5: pantetheine-phosphate adenylyltransferase (EC 2.7.7.3). Genes: kdtB (BN85305990, U4KN17)
  (R)-4'-phosphopantetheine + ATP + H(+) = 3'-dephospho-CoA + diphosphate [RHEA:19801]
Step 5 of 5: dephospho-CoA kinase (EC 2.7.1.24). Genes: coaE (BN85306420, U4KRD9)
  3'-dephospho-CoA + ATP = ADP + CoA + H(+) [RHEA:18245]
